Organism: Kocuria tytonis. Proteins placed by automatic annotation (unreviewed entries).

Sub-pathway: L-serine from 3-phospho-D-glycerate
Step 1 of 3: phosphoglycerate dehydrogenase (EC 1.1.1.95); 2-oxoglutarate reductase (EC 1.1.1.399). Genes: C1C97_011925 (A0A495A4A0)
  (2R)-3-phosphoglycerate + NAD(+) = 3-phosphooxypyruvate + NADH + H(+) [RHEA:12641]
  (R)-2-hydroxyglutarate + NAD(+) = 2-oxoglutarate + NADH + H(+) [RHEA:49612]
Step 2 of 3: phosphoserine transaminase (EC 2.6.1.52). Genes: C1C97_009450 (A0A495A3Y2)
  O-phospho-L-serine + 2-oxoglutarate = 3-phosphooxypyruvate + L-glutamate [RHEA:14329]
  4-(phosphooxy)-L-threonine + 2-oxoglutarate = (R)-3-hydroxy-2-oxo-4-phosphooxybutanoate + L-glutamate [RHEA:16573]
Step 3 of 3: phosphoserine phosphatase (EC 3.1.3.3). Genes: serB (C1C97_001810, A0A495ACK5)
  O-phospho-L-serine + H2O = L-serine + phosphate [RHEA:21208]
  O-phospho-D-serine + H2O = D-serine + phosphate [RHEA:24873]

Pathway: L-serine biosynthesis (amino-acid biosynthesis) in Kocuria tytonis.
